Glycerolipid metabolism in Prunella himalayana

Class: Lipid metabolism. Proteins placed by automatic annotation (unreviewed entries).

Member: diacylglycerol kinase (ATP) (EC 2.7.1.107); acylglycerol kinase (EC 2.7.1.94); ceramide kinase (EC 2.7.1.138). Genes: Agk (PRUHIM_R07769, A0A7K5QKI2)
  a 1,2-diacyl-sn-glycerol + ATP = a 1,2-diacyl-sn-glycero-3-phosphate + ADP + H(+) [RHEA:10272]
  1,2-di-(9Z-octadecenoyl)-sn-glycerol + ATP = 1,2-di-(9Z-octadecenoyl)-sn-glycero-3-phosphate + ADP + H(+) [RHEA:40327]
  a 1-acyl-sn-glycerol + ATP = a 1-acyl-sn-glycero-3-phosphate + ADP + H(+) [RHEA:33747]
  1-(5Z,8Z,11Z,14Z-eicosatetraenoyl)-sn-glycerol + ATP = 1-(5Z,8Z,11Z,14Z-eicosatetraenoyl)-sn-glycero-3-phosphate + ADP + H(+) [RHEA:43328]
  a monoacylglycerol + ATP = a monoacyl-sn-glycero-3-phosphate + ADP + H(+) [RHEA:19293]
  an N-acylsphing-4-enine + ATP = an N-acylsphing-4-enine 1-phosphate + ADP + H(+) [RHEA:17929]
  a 2-acylglycerol + ATP = a 2-acyl-sn-glycerol 3-phosphate + ADP + H(+) [RHEA:39847]
  1-hexadecanoyl-sn-glycerol + ATP = 1-hexadecanoyl-sn-glycero-3-phosphate + ADP + H(+) [RHEA:43308]
  N-(hexanoyl)sphing-4-enine + ATP = N-hexanoylsphing-4-enine 1-phosphate + ADP + H(+) [RHEA:43312]
  2-(5Z,8Z,11Z,14Z-eicosatetraenoyl)-glycerol + ATP = 2-(5Z,8Z,11Z,14Z-eicosatetraenoyl)-sn-glycero-3-phosphate + ADP + H(+) [RHEA:43316]
  1-(9Z-octadecenoyl)-sn-glycerol + ATP = 1-(9Z-octadecenoyl)-sn-glycero-3-phosphate + ADP + H(+) [RHEA:41079]
Member: diacylglycerol kinase (ATP) (EC 2.7.1.107). Genes: Dgkh (PRUHIM_R08106, A0A7K5Q8M7), Dgkd_0 (PRUHIM_R07883, A0A7K5R1H4), Dgkd_1 (PRUHIM_R10985, A0A7K5R4Z6)
  1,2-di-(9Z-octadecenoyl)-sn-glycerol + ATP = 1,2-di-(9Z-octadecenoyl)-sn-glycero-3-phosphate + ADP + H(+) [RHEA:40327]
  a 1,2-diacyl-sn-glycerol + ATP = a 1,2-diacyl-sn-glycero-3-phosphate + ADP + H(+) [RHEA:10272]
Member: diacylglycerol kinase (ATP) (EC 2.7.1.107). Genes: Dgki (PRUHIM_R07768, A0A7K5QI42)
  1,2-di-(9Z-octadecenoyl)-sn-glycerol + ATP = 1,2-di-(9Z-octadecenoyl)-sn-glycero-3-phosphate + ADP + H(+) [RHEA:40327]
  a 1,2-diacyl-sn-glycerol + ATP = a 1,2-diacyl-sn-glycero-3-phosphate + ADP + H(+) [RHEA:10272]
  1-octadecanoyl-2-(5Z,8Z,11Z,14Z-eicosatetraenoyl)-sn-glycerol + ATP = 1-octadecanoyl-2-(5Z,8Z,11Z,14Z-eicosatetraenoyl)-sn-glycero-3-phosphate + ADP + H(+) [RHEA:40323]
Member: diacylglycerol kinase (ATP) (EC 2.7.1.107). Genes: Dgkb_1 (PRUHIM_R01030, A0A7K5R525)
  1,2-di-(9Z-octadecenoyl)-sn-glycerol + ATP = 1,2-di-(9Z-octadecenoyl)-sn-glycero-3-phosphate + ADP + H(+) [RHEA:40327]
  a 1,2-diacyl-sn-glycerol + ATP = a 1,2-diacyl-sn-glycero-3-phosphate + ADP + H(+) [RHEA:10272]
  1-octadecanoyl-2-(5Z,8Z,11Z,14Z-eicosatetraenoyl)-sn-glycerol + ATP = 1-octadecanoyl-2-(5Z,8Z,11Z,14Z-eicosatetraenoyl)-sn-glycero-3-phosphate + ADP + H(+) [RHEA:40323]
  1,2-didecanoyl-sn-glycerol + ATP = 1,2-didecanoyl-sn-glycero-3-phosphate + ADP + H(+) [RHEA:43428]
Member: diacylglycerol kinase (ATP) (EC 2.7.1.107); alkylglycerol kinase (EC 2.7.1.93). Genes: Dgkz (PRUHIM_R12996, A0A7K5R926)
  1,2-di-(9Z-octadecenoyl)-sn-glycerol + ATP = 1,2-di-(9Z-octadecenoyl)-sn-glycero-3-phosphate + ADP + H(+) [RHEA:40327]
  a 1,2-diacyl-sn-glycerol + ATP = a 1,2-diacyl-sn-glycero-3-phosphate + ADP + H(+) [RHEA:10272]
  1-octadecanoyl-2-(5Z,8Z,11Z,14Z-eicosatetraenoyl)-sn-glycerol + ATP = 1-octadecanoyl-2-(5Z,8Z,11Z,14Z-eicosatetraenoyl)-sn-glycero-3-phosphate + ADP + H(+) [RHEA:40323]
  1,2-didecanoyl-sn-glycerol + ATP = 1,2-didecanoyl-sn-glycero-3-phosphate + ADP + H(+) [RHEA:43428]
  1-O-alkyl-2-acyl-sn-glycerol + ATP = 1-O-alkyl-2-acyl-sn-glycero-3-phosphate + ADP + H(+) [RHEA:44072]
  a 1-O-alkyl-sn-glycerol + ATP = a 1-O-alkyl-sn-glycero-3-phosphate + ADP + H(+) [RHEA:16937]
  1-O-hexadecyl-sn-glycerol + ATP = 1-O-hexadecyl-sn-glycero-3-phosphate + ADP + H(+) [RHEA:41672]
  1-O-hexadecyl-2-acetyl-sn-glycerol + ATP = 1-O-hexadecyl-2-acetyl-sn-glycero-3-phosphate + ADP + H(+) [RHEA:41676]
  1-O-hexadecyl-2-(5Z,8Z,11Z,14Z-eicosatetraenoyl)-sn-glycerol + ATP = 1-O-hexadecyl-2-(5Z,8Z,11Z,14Z-eicosatetraenoyl)-sn-glycero-3-phosphate + ADP + H(+) [RHEA:40403]
  1-hexadecanoyl-2-(9Z-octadecenoyl)-sn-glycerol + ATP = 1-hexadecanoyl-2-(9Z-octadecenoyl)-sn-glycero-3-phosphate + ADP + H(+) [RHEA:43416]
  1-O-hexadecyl-2-(9Z-octadecenoyl)-sn-glycerol + ATP = 1-O-hexadecyl-2-(9Z-octadecenoyl)-sn-glycero-3-phosphate + ADP + H(+) [RHEA:40407]
  1-eicosanoyl-2-(5Z,8Z,11Z,14Z)-eicosatetraenoyl-sn-glycerol + ATP = 1-eicosanoyl-2-(5Z,8Z,11Z,14Z)-eicosatetraenoyl-sn-glycero-3-phosphate + ADP + H(+) [RHEA:40331]
  1-hexadecanoyl-2-(5Z,8Z,11Z,14Z-eicosatetraenoyl)-sn-glycerol + ATP = 1-hexadecanoyl-2-(5Z,8Z,11Z,14Z-eicosatetraenoyl)-sn-glycero-3-phosphate + ADP + H(+) [RHEA:40335]
  1,2-di-(5Z,8Z,11Z,14Z)-eicosatetraenoyl-sn-glycerol + ATP = 1,2-di-(5Z,8Z,11Z,14Z)-eicosatetraenoyl-sn-glycero-3-phosphate + ADP + H(+) [RHEA:40351]
  1,2-ditetradecanoyl-sn-glycerol + ATP = 1,2-ditetradecanoyl-sn-glycero-3-phosphate + ADP + H(+) [RHEA:43444]
  1-octadecanoyl-2-(4Z,7Z,10Z,13Z,16Z,19Z-docosahexaenoyl)-sn-glycerol + ATP = 1-octadecanoyl-2-(4Z,7Z,10Z,13Z,16Z,19Z-docosahexaenoyl)-sn-glycero-3-phosphate + ADP + H(+) [RHEA:40359]
  1-(9Z-octadecenoyl)-2-hexadecanoyl-sn-glycerol + ATP = 1-(9Z)-octadecenoyl-2-hexadecanoyl-sn-glycero-3-phosphate + ADP + H(+) [RHEA:43420]
  1-octadecanoyl-2-(9Z-octadecenoyl)-sn-glycerol + ATP = 1-octadecanoyl-2-(9Z-octadecenoyl)-sn-glycero-3-phosphate + ADP + H(+) [RHEA:43424]
Member: diacylglycerol kinase (ATP) (EC 2.7.1.107). Genes: Dgke (PRUHIM_R13965, A0A7K5QSP0)
  1,2-di-(9Z-octadecenoyl)-sn-glycerol + ATP = 1,2-di-(9Z-octadecenoyl)-sn-glycero-3-phosphate + ADP + H(+) [RHEA:40327]
  a 1,2-diacyl-sn-glycerol + ATP = a 1,2-diacyl-sn-glycero-3-phosphate + ADP + H(+) [RHEA:10272]
  1-octadecanoyl-2-(9Z,12Z)-octadecadienoyl-sn-glycerol + ATP = 1-octadecanoyl-2-(9Z,12Z-octadecadienoyl)-sn-glycero-3-phosphate + ADP + H(+) [RHEA:40339]
  1-eicosanoyl-2-(5Z,8Z,11Z,14Z)-eicosatetraenoyl-sn-glycerol + ATP = 1-eicosanoyl-2-(5Z,8Z,11Z,14Z)-eicosatetraenoyl-sn-glycero-3-phosphate + ADP + H(+) [RHEA:40331]
  1,2-di-(5Z,8Z,11Z,14Z)-eicosatetraenoyl-sn-glycerol + ATP = 1,2-di-(5Z,8Z,11Z,14Z)-eicosatetraenoyl-sn-glycero-3-phosphate + ADP + H(+) [RHEA:40351]
  1-hexadecanoyl-2-(5Z,8Z,11Z,14Z-eicosatetraenoyl)-sn-glycerol + ATP = 1-hexadecanoyl-2-(5Z,8Z,11Z,14Z-eicosatetraenoyl)-sn-glycero-3-phosphate + ADP + H(+) [RHEA:40335]
  1,2-di-(9Z,12Z-octadecadienoyl)-sn-glycerol + ATP = 1,2-di-(9Z,12Z-octadecadienoyl)-sn-glycero-3-phosphate + ADP + H(+) [RHEA:40355]
